# Ribosome - Streptomyces nodosus
KEGG pathway snq03010
Organism: Streptomyces nodosus (Prokaryotes > Bacteria > Actinomycetota > Streptomyces)
Derived from the reference map by orthology, which does not show that the pathway is active here.
Only part of this genome's gene assignments is listed here.
Class: Genetic Information Processing > Translation

Genes:
CP978_06545: 23S ribosomal RNA [K01980]
rplK (CP978_19890): large subunit ribosomal protein L11 [K02867]
rplU (CP978_12125): large subunit ribosomal protein L21 [K02888]
CP978_20105: 50S ribosomal protein L22 [K02890]
rpmB (CP978_18780): large subunit ribosomal protein L28 [K02902]
rpmB (CP978_23980): large subunit ribosomal protein L28 [K02902]
CP978_24025: 50S ribosomal protein L32 [K02911]
rpmG (CP978_18785): large subunit ribosomal protein L33 [K02913]
rpmG (CP978_19840): large subunit ribosomal protein L33 [K02913]
CP978_20205: 50S ribosomal protein L36 [K02919]
CP978_19915: 50S ribosomal protein L7/L12 [K02935]
CP978_20215: 30S ribosomal protein S11 [K02948]
CP978_20125: 30S ribosomal protein S17 [K02961]
rpsR (CP978_17285): small subunit ribosomal protein S18 [K02963]
rpsR (CP978_18800): small subunit ribosomal protein S18 [K02963]
CP978_20100: 30S ribosomal protein S19 [K02965]
rpsB (CP978_24210): small subunit ribosomal protein S2 [K02967]
CP978_20110: 30S ribosomal protein S3 [K02982]
